One subsystem of ecModel (Yeast-Species-GEMs, ec_Lachancea_fermentati_GEM), a genome-scale metabolic model of Lachancea fermentati: 43 reactions and 38 genes.

reaction | equation | compartment | EC | gene rule | PMID
alpha-glucosidase | H2O + maltose → 2 D-glucose | cytoplasm | 3.2.1.10, 3.2.1.20 | MAL32 or IMA1 or MAL12 or IMA3 or IMA5 or IMA4 | -
hexokinase (D-glucose:ATP) (arm) | ATP + D-glucose → pmet_r_0534 | cytoplasm | - | YLR446W or GLK1 or HXK1 or HXK2 | -
hexokinase (D-glucose:ATP) (No1) | 4.9781e-06 prot_A0A1G4M6F6 + pmet_r_0534 → ADP + D-glucose 6-phosphate + H+ | cytoplasm | - | YLR446W | -
alpha,alpha-trehalose-phosphate synthase (UDP-forming) (arm) | D-glucose 6-phosphate + UDP-D-glucose → pmet_r_0195 | cytoplasm | - | (TPS1 and TPS2 and TSL1) or (TPS1 and TPS2 and TPS3) | -
alpha,alpha-trehalose-phosphate synthase (UDP-forming) (No1) | pmet_r_0195 + 3.8052e-05 prot_A0A1G4MBN0 + 3.8052e-05 prot_A0A1G4MCS5 + 3.8052e-05 prot_A0A1G4MKA7 → alpha,alpha-trehalose 6-phosphate + H+ + UDP | cytoplasm | - | TPS1 and TPS2 and TSL1 | -
trehalose-phosphatase (arm) | alpha,alpha-trehalose 6-phosphate + H2O → pmet_r_1051 | cytoplasm | - | (TPS1 and TPS2 and TSL1) or (TPS1 and TPS2 and TPS3) | -
trehalose-phosphatase (No1) | 3.8052e-05 prot_A0A1G4MBN0 + 3.8052e-05 prot_A0A1G4MCS5 + 3.8052e-05 prot_A0A1G4MKA7 + pmet_r_1051 → phosphate + trehalose | cytoplasm | - | TPS1 and TPS2 and TSL1 | -
alpha,alpha-trehalase | H2O + trehalose → 2 D-glucose | cytoplasm | 3.2.1.28 | NTH1 | -
trehalose-phosphatase (No2) | 3.8052e-05 prot_A0A1G4MBN0 + 3.8052e-05 prot_A0A1G4MKA7 + pmet_r_1051 → phosphate + trehalose | cytoplasm | - | TPS1 and TPS2 | -
alpha,alpha-trehalose-phosphate synthase (UDP-forming) (No2) | pmet_r_0195 + 3.8052e-05 prot_A0A1G4MBN0 + 3.8052e-05 prot_A0A1G4MKA7 → alpha,alpha-trehalose 6-phosphate + H+ + UDP | cytoplasm | - | TPS1 and TPS2 | -
glucose-6-phosphate isomerase (No1) | D-glucose 6-phosphate + 2.7778e-07 prot_A0A1G4MIB5 → D-fructose 6-phosphate | cytoplasm | - | PGI1 | -
glucose-6-phosphate isomerase (reversible) (No1) | D-fructose 6-phosphate + 4.2735e-07 prot_A0A1G4MIB5 → D-glucose 6-phosphate | cytoplasm | - | PGI1 | -
phosphoglucomutase (No1) | D-glucose 6-phosphate + 1.7361 prot_A0A1G4ML24 → D-glucose 1-phosphate | cytoplasm | - | PGM1 | -
UTP-glucose-1-phosphate uridylyltransferase (No1) | D-glucose 1-phosphate + H+ + UTP + 2.9728e-06 prot_A0A1G4MKQ6 → diphosphate + UDP-D-glucose | cytoplasm | - | UGP1 | -
1,3-beta-glucan synthase (arm) | UDP-D-glucose → pmet_r_0005 | cytoplasm | - | GSC2 or FKS3 or (FKS1 and ELO2) | -
1,3-beta-glucan synthase (No1) | pmet_r_0005 [cytoplasm] + 2.0129e-05 prot_A0A1G4M869 [cytoplasm] → (1->3)-beta-D-glucan [cell envelope] + H+ [cytoplasm] + UDP [cytoplasm] | several | - | GSC2 | -
1,3-beta-glucan synthase (No2) | pmet_r_0005 [cytoplasm] + 2.0129e-05 prot_A0A1G4MHC4 [cytoplasm] → (1->3)-beta-D-glucan [cell envelope] + H+ [cytoplasm] + UDP [cytoplasm] | several | - | ELO2 | -
glycogen (starch) synthase (arm) | H2O + UDP-D-glucose → pmet_r_0510 | cytoplasm | - | (GSY1 and GLG2) or (GSY1 and GLG1) or (GLG2 and GSY2) or (GLG1 and GSY2) | -
glycogen (starch) synthase (No1) | pmet_r_0510 + 6.1387e-07 prot_A0A1G4MFC0 → glycogen + H+ + UDP | cytoplasm | - | GSY1 | -
glucan 1,4-alpha-glucosidase (No1) | glycogen + H2O + 3.9179e-06 prot_A0A1G4ML89 → D-glucose | cytoplasm | - | GDB1 | -
glycogen (starch) synthase (No2) | pmet_r_0510 + 6.1387e-07 prot_A0A1G4MFC0 + 6.1387e-07 prot_A0A1G4MH67 → glycogen + H+ + UDP | cytoplasm | - | GSY1 and GLG1 | -
glycogen (starch) synthase (No3) | pmet_r_0510 + 6.1387e-07 prot_A0A1G4MH67 → glycogen + H+ + UDP | cytoplasm | - | GLG1 | -
UTP-glucose-1-phosphate uridylyltransferase (reversible) (No1) | diphosphate + UDP-D-glucose + 4.3745e-05 prot_A0A1G4MKQ6 → D-glucose 1-phosphate + H+ + UTP | cytoplasm | - | UGP1 | -
phosphoglucomutase (reversible) (No1) | D-glucose 1-phosphate + 1.7361 prot_A0A1G4ML24 → D-glucose 6-phosphate | cytoplasm | - | PGM1 | -
hexokinase (D-glucose:ATP) (No2) | 4.9781e-06 prot_A0A1G4MGK5 + pmet_r_0534 → ADP + D-glucose 6-phosphate + H+ | cytoplasm | - | - | -
exo-1,3-beta-glucan glucohydrase | (1->3)-beta-D-glucan + H2O → D-glucose | extracellular | 3.2.1.58, 3.2.1.6 | EXG2 or BGL2 or EXG1 or DSE4 or SPR1 | -
glucan 1,4-alpha-glucosidase, vacuole | glycogen + H2O → D-glucose | vacuole | 3.2.1.3 | SGA1 | -
sucrose hydrolyzing enxyme | H2O + sucrose → D-fructose + D-glucose | extracellular | 3.2.1.26 | SUC2 | -
alpha,alpha-trehalase (arm) | H2O + trehalose → pmet_r_0193 | vacuole | - | ATH1 or NTH2 | -
alpha,alpha-trehalase (No1) | pmet_r_0193 [vacuole] + 1.6633e-06 prot_A0A1G4M8I3 [cytoplasm] → 2 D-glucose [vacuole] | several | - | ATH1 | -
alpha,alpha-trehalase (No2) | pmet_r_0193 [vacuole] + 1.6633e-06 prot_A0A1G4MA06 [cytoplasm] → 2 D-glucose [vacuole] | several | - | NTH2 | -
hexokinase (D-fructose:ATP) (arm) | ATP + D-fructose → pmet_r_0533 | cytoplasm | - | YLR446W or HXK1 or HXK2 | -
hexokinase (D-fructose:ATP) (No1) | pmet_r_0533 + 4.9781e-06 prot_A0A1G4M6F6 → ADP + D-fructose 6-phosphate + H+ | cytoplasm | - | YLR446W | -
hexokinase (D-fructose:ATP) (No2) | pmet_r_0533 + 4.9781e-06 prot_A0A1G4MGK5 → ADP + D-fructose 6-phosphate + H+ | cytoplasm | - | HXK2 | -
hexokinase (D-mannose:ATP) (arm) | ATP + D-mannose → pmet_r_0535 | cytoplasm | - | YLR446W or HXK1 or HXK2 | -
hexokinase (D-mannose:ATP) (No1) | 4.9781e-06 prot_A0A1G4M6F6 + pmet_r_0535 → ADP + D-mannose 6-phosphate + H+ | cytoplasm | - | YLR446W | -
hexokinase (D-mannose:ATP) (No2) | 4.9781e-06 prot_A0A1G4MGK5 + pmet_r_0535 → ADP + D-mannose 6-phosphate + H+ | cytoplasm | - | HXK2 | -
phosphopentomutase (arm) | alpha-D-ribose 1-phosphate(2-) → pmet_r_0907 | cytoplasm | - | PGM1 or PGM2 or PRM15 | -
phosphopentomutase (No1) | 1.7361 prot_A0A1G4ML24 + pmet_r_0907 → ribose-5-phosphate | cytoplasm | - | PGM1 | -
phosphopentomutase (reversible) (arm) | ribose-5-phosphate → pmet_r_0907_REV | cytoplasm | - | PGM1 or PGM2 or PRM15 | -
phosphopentomutase (reversible) (No1) | 1.7361 prot_A0A1G4ML24 + pmet_r_0907_REV → alpha-D-ribose 1-phosphate(2-) | cytoplasm | - | PGM1 | -
phosphopentomutase (reversible) (No2) | 1.7361 prot_A0A1G4MHQ5 + pmet_r_0907_REV → alpha-D-ribose 1-phosphate(2-) | cytoplasm | - | PRM15 | -
phosphopentomutase (No2) | pmet_r_0907 + 1.7361 prot_A0A1G4MHQ5 → ribose-5-phosphate | cytoplasm | - | PRM15 | -

Subsystem: Starch and sucrose metabolism